Lysine biosynthesis in Capillimicrobium parvum 0166 1

Genome GCF_021172045.1 (Actinomycetota); 12 of 12 orthologous groups present.

- MetL1, Aspartate kinase (COG0527; EC 2.7.2.4): DSM104329_RS04620 (WP_259314220.1, 422 aa)
  L-aspartate + ATP = 4-phospho-L-aspartate + ADP
- Asd, Aspartate-semialdehyde dehydrogenase (COG0136; EC 1.2.1.11): DSM104329_RS04625 (WP_259314221.1, 344 aa)
  L-aspartate 4-semialdehyde + phosphate + NADP(+) = 4-phospho-L-aspartate + NADPH + H(+)
- DapA, 4-hydroxy-tetrahydrodipicolinate synthase (COG0329; EC 4.3.3.7): DSM104329_RS08375 (WP_259314977.1, 300 aa), DSM104329_RS12735 (WP_259315817.1, 208 aa), DSM104329_RS12765 (WP_259315823.1, 339 aa), DSM104329_RS15690 (WP_259310786.1, 289 aa)
  L-aspartate 4-semialdehyde + pyruvate = (2S,4S)-4-hydroxy-2,3,4,5-tetrahydrodipicolinate + H2O + H(+)
- DapB, 4-hydroxy-tetrahydrodipicolinate reductase (COG0289; EC 1.17.1.8): DSM104329_RS15720 (WP_259310792.1, 223 aa)
  (1) (S)-2,3,4,5-tetrahydrodipicolinate + NAD(+) + H2O = (2S,4S)-4-hydroxy-2,3,4,5-tetrahydrodipicolinate + NADH + H(+). (2) (S)-2,3,4,5-tetrahydrodipicolinate + NADP(+) + H2O = (2S,4S)-4-hydroxy-2,3,4,5-tetrahydrodipicolinate + NADPH + H(+)
- DapD, Tetrahydrodipicolinate N-succinyltransferase (COG2171; EC 2.3.1.117): DSM104329_RS15385 (WP_268738856.1, 310 aa)
  (S)-2,3,4,5-tetrahydrodipicolinate + succinyl-CoA + H2O = (S)-2-succinylamino-6-oxoheptanedioate + CoA
- AbgB, N-acetyldiaminopimelate deacetylase (COG1473; EC 3.5.1.47): DSM104329_RS01110 (WP_259313550.1, 400 aa), DSM104329_RS20115 (WP_259311636.1, 427 aa)
  N-acetyl-(2S,6S)-2,6-diaminopimelate + H2O = (2S,6S)-2,6-diaminopimelate + acetate
- DapF, Diaminopimelate epimerase (COG0253; EC 5.1.1.7): DSM104329_RS15390 (WP_259310728.1, 271 aa)
  (2S,6S)-2,6-diaminopimelate = meso-2,6-diaminopimelate
- LysA, Diaminopimelate decarboxylase (COG0019; EC 4.1.1.20): DSM104329_RS21455 (WP_259311896.1, 417 aa)
  meso-2,6-diaminopimelate + H(+) = L-lysine + CO2
- ARO8, 2-aminoadipate aminotransferase (COG1167; EC 2.6.1.39): DSM104329_RS04485 (WP_259314197.1, 385 aa), DSM104329_RS06390 (WP_259314566.1, 498 aa), DSM104329_RS14755 (WP_259310603.1, 495 aa), DSM104329_RS26695 (WP_259312910.1, 368 aa), DSM104329_RS28455 (WP_259313254.1, 456 aa), DSM104329_RS28790 (WP_259313319.1, 465 aa)
  L-2-aminoadipate + 2-oxoglutarate = 2-oxoadipate + L-glutamate
- LysX, LysW-2-aminoadipate ligase (COG0189; EC 6.3.2.43): DSM104329_RS05850 (WP_259314459.1, 250 aa)
  [amino-group carrier protein]-C-terminal-L-glutamate + L-2-aminoadipate + ATP = [amino-group carrier protein]-C-terminal-N-(1,4-dicarboxybutan-1-yl)-L-glutamine + ADP + phosphate + H(+)
- Lys2b, 2-aminoadipate reductase (COG3320; EC 1.2.1.31): DSM104329_RS07765 (WP_259314826.1, 662 aa), DSM104329_RS19400 (WP_259311499.1, 362 aa)
  (1) (S)-2-amino-6-oxohexanoate + NADP(+) + H2O = L-2-aminoadipate + NADPH + 2 H(+). (2) (S)-2-amino-6-oxohexanoate + NAD(+) + H2O = L-2-aminoadipate + NADH + 2 H(+)
- Saccharopine reductase, EC 1.5.1.10 (COG1748): DSM104329_RS10640 (WP_259315413.1, 259 aa)
